Glyoxylate and dicarboxylate metabolism - Sulfolobales archaeon HS-7
KEGG pathway sahs00630
Organism: Sulfolobales archaeon HS-7 (Prokaryotes > Archaea > Thermoproteota > unclassified Sulfolobales)
The steps and any description are KEGG's general ones. This genome's genes are matched to them by orthology.
Class: Metabolism > Carbohydrate metabolism

[Glyoxylate cycle (module M00012, partly present)]
1) Acetyl-CoA + Oxaloacetate <=> Citrate. Citrate + CoA <=> Acetyl-CoA + H2O + Oxaloacetate (R00351, EC 2.3.3.1). Catalysed by citrate synthase: HS7_02530.
2) Citrate <=> cis-Aconitate. Citrate <=> cis-Aconitate + H2O (R01325, EC 4.2.1.3). Catalysed by aconitate hydratase: HS7_10310.
3) cis-Aconitate <=> Isocitrate. Isocitrate <=> cis-Aconitate + H2O (R01900, EC 4.2.1.3). Catalysed by aconitate hydratase: HS7_10310.
4) Isocitrate => Glyoxylate. Reaction R00479. No gene is listed for this step.
5) Acetyl-CoA + Glyoxylate => (S)-Malate. Reaction R00472 or R00473 then R10612. No gene is listed for this step.
6) (S)-Malate <=> Oxaloacetate. (S)-Malate + NAD+ <=> Oxaloacetate + NADH + H+ (R00342, EC 1.1.1.37). Catalysed by malate dehydrogenase: HS7_02480.

[Propanoyl-CoA metabolism, propanoyl-CoA => succinyl-CoA (module M00741, partly present)]
1) Propanoyl-CoA => (S)-Methylmalonyl-CoA. Reaction R01859. No gene is listed for this step.
2) (S)-Methylmalonyl-CoA => (R)-Methylmalonyl-CoA. (R)-Methylmalonyl-CoA <=> (S)-Methylmalonyl-CoA (R02765, EC 5.1.99.1). Catalysed by methylmalonyl-CoA/ethylmalonyl-CoA epimerase: HS7_16280.
3) (R)-Methylmalonyl-CoA <=> Succinyl-CoA (R00833, EC 5.4.99.2). Catalysed by methylmalonyl-CoA mutase, N-terminal domain: HS7_16440; methylmalonyl-CoA mutase, C-terminal domain: HS7_09210.

[Further reactions]
  Acetyl-CoA => Acetoacetyl-CoA. 2 Acetyl-CoA <=> CoA + Acetoacetyl-CoA (R00238, EC 2.3.1.9). Catalysed by acetyl-CoA C-acetyltransferase: HS7_19180, HS7_03120, HS7_03250, HS7_03260, HS7_15740, HS7_18070.
  (2S)-Ethylmalonyl-CoA <=> (2R)-Ethylmalonyl-CoA (R09979, EC 5.1.99.1). Catalysed by methylmalonyl-CoA/ethylmalonyl-CoA epimerase: HS7_16280.
  2-Methylfumaryl-CoA => L-erythro-3-Methylmalyl-CoA. L-erythro-3-Methylmalyl-CoA <=> 2-Methylfumaryl-CoA + H2O (R05076, EC 4.2.1.148). Catalysed by 2-methylfumaryl-CoA hydratase: HS7_11510.
  2-Phosphoglycolate => Glycolate. 2-Phosphoglycolate + H2O <=> Glycolate + Orthophosphate (R01334, EC 3.1.3.18). Catalysed by phosphoglycolate phosphatase: HS7_01480.
  Glycolate + Oxygen <=> Glyoxylate + Hydrogen peroxide (R00475, EC 1.1.3.15). Catalysed by glycolate dehydrogenase FAD-linked subunit: HS7_03440.
  Glycine => L-Serine. 5,10-Methylenetetrahydrofolate + Glycine + H2O <=> Tetrahydrofolate + L-Serine (R00945, EC 2.1.2.1). Catalysed by glycine hydroxymethyltransferase: HS7_19210.
  Glycine => Ammonia. Glycine + Tetrahydrofolate + NAD+ <=> 5,10-Methylenetetrahydrofolate + Ammonia + CO2 + NADH + H+ (R01221, EC 1.4.1.27). Catalysed by glycine cleavage system P protein (glycine dehydrogenase) subunit 1: HS7_19410; glycine cleavage system P protein (glycine dehydrogenase) subunit 2: HS7_19400; dihydrolipoyl dehydrogenase: HS7_00440, HS7_09160, HS7_16080, HS7_16140; glycine cleavage system T protein (aminomethyltransferase): HS7_19420; glycine cleavage system H protein: HS7_19430, HS7_01210.
  Formate <=> CO2. Formate + NAD+ <=> H+ + CO2 + NADH (R00519, EC 1.17.1.9). Catalysed by formate dehydrogenase major subunit: HS7_14250.
  Glycolate => Glyoxylate. Glycolate + Acceptor <=> Glyoxylate + Reduced acceptor (R00476, EC 1.1.99.14). Catalysed by glycolate dehydrogenase FAD-linked subunit: HS7_03440.
  L-Glutamate => L-Glutamine. ATP + L-Glutamate + Ammonia <=> ADP + Orthophosphate + L-Glutamine (R00253, EC 6.3.1.2). Catalysed by glutamine synthetase: HS7_18440, HS7_16160.
  D-Glycerate => 2-Phospho-D-glycerate. D-Glycerate + ATP <=> 2-Phospho-D-glycerate + ADP (R08572, EC 2.7.1.165). Catalysed by glycerate 2-kinase: HS7_04670.
  Acetate => Acetyl-CoA. ATP + Acetate + CoA <=> AMP + Diphosphate + Acetyl-CoA (R00235, EC 6.2.1.1). Catalysed by acetyl-CoA synthetase: HS7_02430, HS7_02440, HS7_03220, HS7_10900.

[Compounds on the reference map, across all species]
Oxygen; CO2; Ammonia; Pyruvate; Acetyl-CoA; L-Glutamate; 2-Oxoglutarate; Hydrogen peroxide; Acetate; Oxaloacetate; Glycine; Succinate; Glyoxylate; Formate; L-Glutamine; L-Serine; Succinyl-CoA; Propanoyl-CoA; Glycerone phosphate; Butanoyl-CoA; (S)-Malate; Citrate; Glycolate; Hydroxypyruvate; 3-Phospho-D-glycerate; Oxalate; D-Glycerate; Glycolaldehyde; Isocitrate; Oxalyl-CoA; Acetoacetyl-CoA; cis-Aconitate; meso-Tartaric acid; 2-Phospho-D-glycerate; (S)-Methylmalonyl-CoA; Formyl-CoA; Crotonoyl-CoA; Pentanoyl-CoA; (R,R)-Tartaric acid; Dihydroxyfumarate; 2-Phosphoglycolate; 4-Hydroxy-2-oxoglutarate; 2-Hydroxy-3-oxopropanoate; D-Ribulose 1,5-bisphosphate; (R)-Methylmalonyl-CoA; Ethylene glycol; Mesaconate; 3-Ethylmalate; 3-Oxalomalate; 3-Propylmalate; Formyl phosphate; 2-Hydroxy-3-oxoadipate; 2-Hydroxy-3-oxosuccinate; trans-2,3-Epoxysuccinate; (R)-3-Hydroxybutanoyl-CoA; L-threo-3-Methylaspartate; L-Malyl-CoA; L-erythro-3-Methylmalyl-CoA; 2-Methylfumaryl-CoA; N-Formylderivatives; (2S)-Ethylmalonyl-CoA; (2S)-Methylsuccinyl-CoA; (2R)-Ethylmalonyl-CoA; D-Ribulose 1-phosphate

[Modules complete in this genome]
  Glycine cleavage system (M00621)

[Related pathways]
  Glycolysis / Gluconeogenesis; Citrate cycle (TCA cycle); Pentose phosphate pathway; Ascorbate and aldarate metabolism; Fatty acid degradation; Purine metabolism; Alanine, aspartate and glutamate metabolism; Glycine, serine and threonine metabolism; Pyruvate metabolism; Carbon fixation by Calvin cycle; Vitamin B6 metabolism; Nitrogen metabolism
